AGORA2 Paraclostridium bifermentans MGYG HGUT 00024: Pentose phosphate pathway
Organism: Paraclostridium bifermentans MGYG HGUT 00024
15 reactions and 13 genes.
Reactions are grouped by the subsystem they have in other AGORA2 strains.

1. Deoxyribokinase (DRBK), EC 2.7.1.15
   ATP + 2-deoxy-D-ribose → 2-deoxy-D-ribose 5-phosphate(2-) + ADP + H+  (cytoplasm)
   Genes: Paraclostridium_bifermentans_MGYG_HGUT_00024__.RAST.CDS.1183
   Rhea 30874; KEGG R02750; MetaNetX MNXR97781

2. 2-Deoxy-D-ribose-5-phosphate acetaldehyde-lyase (DRPAr), EC 4.1.2.4
   2-deoxy-D-ribose 5-phosphate(2-) ⇌ Acetaldehyde + Glyceraldehyde 3-phosphate  (cytoplasm)
   Genes: Paraclostridium_bifermentans_MGYG_HGUT_00024__.RAST.CDS.1030 or Paraclostridium_bifermentans_MGYG_HGUT_00024__.RAST.CDS.49
   MetaNetX MNXR50871

3. Transaldolase (TALA), EC 2.2.1.2
   Glyceraldehyde 3-phosphate + Sedoheptulose 7-phosphate ⇌ D-Erythrose 4-phosphate + D-Fructose 6-phosphate  (cytoplasm)
   Genes: Paraclostridium_bifermentans_MGYG_HGUT_00024__.RAST.CDS.1033 or Paraclostridium_bifermentans_MGYG_HGUT_00024__.RAST.CDS.3223
   KEGG R01827; MetaNetX MNXR104715

4. Sedoheptulose 1,7-bisphosphate D-glyceraldehyde-3-phosphate-lyase (FBA3), EC 4.1.2.13
   Sedoheptulose 1,7-bisphosphate ⇌ Dihydroxyacetone phosphate + D-Erythrose 4-phosphate  (cytoplasm)
   Genes: Paraclostridium_bifermentans_MGYG_HGUT_00024__.RAST.CDS.2217
   MetaNetX MNXR2186

5. Transketolase (TKT2), EC 2.2.1.1
   D-Erythrose 4-phosphate + D-xylulose 5-phosphate(2-) ⇌ D-Fructose 6-phosphate + Glyceraldehyde 3-phosphate  (cytoplasm)
   Genes: Paraclostridium_bifermentans_MGYG_HGUT_00024__.RAST.CDS.3194 or Paraclostridium_bifermentans_MGYG_HGUT_00024__.RAST.CDS.3195
   KEGG R01830; MetaNetX MNXR104869

6. Transketolase (TKT1), EC 2.2.1.1
   alpha-D-Ribose 5-phosphate + D-xylulose 5-phosphate(2-) ⇌ Glyceraldehyde 3-phosphate + Sedoheptulose 7-phosphate  (cytoplasm)
   Genes: Paraclostridium_bifermentans_MGYG_HGUT_00024__.RAST.CDS.3194 or Paraclostridium_bifermentans_MGYG_HGUT_00024__.RAST.CDS.3195
   MetaNetX MNXR104868

7. ATPSedoheptulose 7-phosphate 1-phosphotransferase (PFK_3), EC 2.7.1.11
   ATP + Sedoheptulose 7-phosphate → ADP + H+ + Sedoheptulose 1,7-bisphosphate  (cytoplasm)
   Genes: Paraclostridium_bifermentans_MGYG_HGUT_00024__.RAST.CDS.2623
   MetaNetX MNXR4174

8. 2-Deoxy-D-Ribose 1-Phosphate 1, 5-Phosphomutase Ec:5.4.2.7 (r0570)
   2-Deoxy-D-ribose 1-phosphate ⇌ 2-deoxy-D-ribose 5-phosphate(2-)  (cytoplasm)
   Genes: Paraclostridium_bifermentans_MGYG_HGUT_00024__.RAST.CDS.175
   MetaNetX MNXR4396

9. Phosphopentomutase (PPM), EC 5.4.2.-, 5.4.2.2, 5.4.2.7
   alpha-D-Ribose 1-phosphate ⇌ alpha-D-Ribose 5-phosphate  (cytoplasm)
   Genes: Paraclostridium_bifermentans_MGYG_HGUT_00024__.RAST.CDS.175
   MetaNetX MNXR103115

10. Phosphoribosylpyrophosphate Synthetase (PRPPS), EC 2.7.6.1
   ATP + alpha-D-Ribose 5-phosphate ⇌ AMP + H+ + 5-Phospho-alpha-D-ribose 1-diphosphate  (cytoplasm)
   Genes: Paraclostridium_bifermentans_MGYG_HGUT_00024__.RAST.CDS.3240
   MetaNetX MNXR103215

11. Ribose-5-Phosphate Isomerase (RPI), EC 5.3.1.6
   alpha-D-Ribose 5-phosphate ⇌ D-ribulose 5-phosphate(2-)  (cytoplasm)
   Genes: Paraclostridium_bifermentans_MGYG_HGUT_00024__.RAST.CDS.3213
   MetaNetX MNXR104084

12. Ribulose 5-Phosphate 3-Epimerase (RPE), EC 5.1.3.1
   D-ribulose 5-phosphate(2-) ⇌ D-xylulose 5-phosphate(2-)  (cytoplasm)
   Genes: Paraclostridium_bifermentans_MGYG_HGUT_00024__.RAST.CDS.123
   KEGG R01529; MetaNetX MNXR104083

13. Ribokinase (RBK), EC 2.7.1.15
   ATP + D-ribose → ADP + H+ + alpha-D-Ribose 5-phosphate  (cytoplasm)
   Genes: Paraclostridium_bifermentans_MGYG_HGUT_00024__.RAST.CDS.1183
   MetaNetX MNXR103431

14. L-ribulokinase (L-ribulose) (RBK_L1), EC 2.7.1.16
   ATP + L-Ribulose → ADP + H+ + L-Ribulose 5-phosphate  (cytoplasm)
   MetaNetX MNXR5448

15. Xylulokinase (XYLK), EC 2.7.1.17
   ATP + D-xylulose → ADP + H+ + D-xylulose 5-phosphate(2-)  (cytoplasm)
   KEGG R01639; MetaNetX MNXR105255

Genes: Paraclostridium_bifermentans_MGYG_HGUT_00024__.RAST.CDS.1183, Paraclostridium_bifermentans_MGYG_HGUT_00024__.RAST.CDS.1030, Paraclostridium_bifermentans_MGYG_HGUT_00024__.RAST.CDS.49, Paraclostridium_bifermentans_MGYG_HGUT_00024__.RAST.CDS.2217, Paraclostridium_bifermentans_MGYG_HGUT_00024__.RAST.CDS.2623, Paraclostridium_bifermentans_MGYG_HGUT_00024__.RAST.CDS.175, Paraclostridium_bifermentans_MGYG_HGUT_00024__.RAST.CDS.3240, Paraclostridium_bifermentans_MGYG_HGUT_00024__.RAST.CDS.123, Paraclostridium_bifermentans_MGYG_HGUT_00024__.RAST.CDS.3213, Paraclostridium_bifermentans_MGYG_HGUT_00024__.RAST.CDS.1033, Paraclostridium_bifermentans_MGYG_HGUT_00024__.RAST.CDS.3223, Paraclostridium_bifermentans_MGYG_HGUT_00024__.RAST.CDS.3194, Paraclostridium_bifermentans_MGYG_HGUT_00024__.RAST.CDS.3195